UMP biosynthesis via de novo pathway in Williamsoniiplasma luminosum

Class: Pyrimidine metabolism. Proteins placed by automatic annotation (unreviewed entries).

Sub-pathway: (S)-dihydroorotate from bicarbonate
Step 2 of 3: aspartate carbamoyltransferase (EC 2.1.3.2). Genes: pyrB (ELUMI_v1c00180, A0A2K8NSK0)
  carbamoyl phosphate + L-aspartate = N-carbamoyl-L-aspartate + phosphate + H(+) [RHEA:20013]

Sub-pathway: UMP from orotate
Step 1 of 2: orotate phosphoribosyltransferase (EC 2.4.2.10). Genes: pyrE (ELUMI_v1c00140, A0A2K8NVT7)
  orotidine 5'-phosphate + diphosphate = orotate + 5-phospho-alpha-D-ribose 1-diphosphate [RHEA:10380]
Step 2 of 2: orotidine-5'-phosphate decarboxylase (EC 4.1.1.23). Genes: pyrF (ELUMI_v1c00150, A0A2K8NSL3)
  orotidine 5'-phosphate + H(+) = UMP + CO2 [RHEA:11596]

Not placed at a step:
Member. Genes: pyrDI (ELUMI_v1c00160, A0A2K8NSB9)
  (S)-dihydroorotate + A = orotate + AH2 [RHEA:18073]
